A KEGG organism pathway
Organism: Henningerozyma blattae (Eukaryotes > Fungi > Ascomycetes > Saccharomycetes)
The steps and any description are KEGG's general ones. This genome's genes are matched to them by orthology.

## Reactions
- Ammonia => L-Glutamine. ATP + L-Glutamate + Ammonia <=> ADP + Orthophosphate + L-Glutamine (R00253, EC 6.3.1.2). Catalysed by glutamine synthetase: TBLA0I00850 (TBLA_0I00850).
- L-Glutamate <=> Ammonia. L-Glutamate + NAD+ + H2O <=> 2-Oxoglutarate + Ammonia + NADH + H+ (R00243, EC 1.4.1.2). Catalysed by glutamate dehydrogenase: TBLA0B00760 (TBLA_0B00760).
- L-Glutamate <=> Ammonia. L-Glutamate + NADP+ + H2O <=> 2-Oxoglutarate + Ammonia + NADPH + H+ (R00248, EC 1.4.1.4). Catalysed by glutamate dehydrogenase (NADP+): TBLA0F01800 (TBLA_0F01800).
- CO2 => HCO3-. HCO3- + H+ <=> CO2 + H2O (R10092, EC 4.2.1.1). Catalysed by carbonic anhydrase: TBLA0B05890 (TBLA_0B05890).

Name of this pathway: Nitrogen metabolism - Henningerozyma blattae
KEGG pathway tbl00910
Class: Metabolism > Energy metabolism
